Organism: Lolium perenne
Source: MapMan bin assignment (PLAZA 5.0)

Genes assigned to this bin (1):
- V3.Lp_chr2_0G24208

MapMan bin: Coenzyme metabolism > prenylquinone biosynthesis > accessory protein activities > accessory protein (COQ4)
Identifier: 7.8.5.1
Parent bin: Coenzyme metabolism > prenylquinone biosynthesis > accessory protein activities
